EMBL GEMs Methylocapsa palsarum NE2: Transport, Inner Membrane
Organism: Methylocapsa palsarum NE2
118 reactions and 49 genes.
The model file names no subsystems; reactions are grouped by the subsystem or pathway that their identifiers have in BiGG, VMH, KEGG or MetaCyc, so a group may be only a fragment of its pathway.

reaction | equation | compartment | EC | gene rule | PMID
2AGPA120tipp: 2-Acyl-sn-glycero-3-phosphatidate (n-C12:0) transporter via facilitated diffusion (periplasm) | 2-dodecanoyl-sn-glycerol 3-phosphate [periplasm] => 2-dodecanoyl-sn-glycerol 3-phosphate [cytosol] | several | - | - | -
2AGPA140tipp: 2-Acyl-sn-glycero-3-phosphatidate (n-C14:0) transporter via facilitated diffusion (periplasm) | 2-tetradecanoyl-sn-glycerol 3-phosphate [periplasm] => 2-tetradecanoyl-sn-glycerol 3-phosphate [cytosol] | several | - | - | -
2AGPA141tipp: 2-Acyl-sn-glycero-3-phosphatidate (n-C14:1) transporter via facilitated diffusion (periplasm) | 2-tetradec-7-enoyl-sn-glycerol 3-phosphate [periplasm] => 2-tetradec-7-enoyl-sn-glycerol 3-phosphate [cytosol] | several | - | - | -
2AGPA160tipp: 2-Acyl-sn-glycero-3-phosphatidate (n-C16:0) transporter via facilitated diffusion (periplasm) | 2-hexadecanoyl-sn-glycerol 3-phosphate [periplasm] => 2-hexadecanoyl-sn-glycerol 3-phosphate [cytosol] | several | - | - | -
2AGPA161tipp: 2-Acyl-sn-glycero-3-phosphatidate (n-C16:1) transporter via facilitated diffusion (periplasm) | 2-hexadec-9-enoyl-sn-glycerol 3-phosphate [periplasm] => 2-hexadec-9-enoyl-sn-glycerol 3-phosphate [cytosol] | several | - | - | -
2AGPA180tipp: 2-Acyl-sn-glycero-3-phosphatidate (n-C18:0) transporter via facilitated diffusion (periplasm) | 2-octadecanoyl-sn-glycerol 3-phosphate [periplasm] => 2-octadecanoyl-sn-glycerol 3-phosphate [cytosol] | several | - | - | -
2AGPA181tipp: 2-Acyl-sn-glycero-3-phosphatidate (n-C18:1) transporter via facilitated diffusion (periplasm) | 2-octadec-11-enoyl-sn-glycerol 3-phosphate [periplasm] => 2-octadec-11-enoyl-sn-glycerol 3-phosphate [cytosol] | several | - | - | -
2AGPE120tipp: 2-Acyl-sn-glycero-3-phosphoethanolamine (n-C12:0) transporter via facilitated diffusion (periplasm) | 2-Acyl-sn-glycero-3-phosphoethanolamine (n-C12:0) [periplasm] => 2-Acyl-sn-glycero-3-phosphoethanolamine (n-C12:0) [cytosol] | several | - | - | -
2AGPE140tipp: 2-Acyl-sn-glycero-3-phosphoethanolamine (n-C14:0) transporter via facilitated diffusion (periplasm) | 2-Acyl-sn-glycero-3-phosphoethanolamine (n-C14:0) [periplasm] => 2-Acyl-sn-glycero-3-phosphoethanolamine (n-C14:0) [cytosol] | several | - | - | -
2AGPE141tipp: 2-Acyl-sn-glycero-3-phosphoethanolamine (n-C14:1) transporter via facilitated diffusion (periplasm) | 2-Acyl-sn-glycero-3-phosphoethanolamine (n-C14:1) [periplasm] => 2-Acyl-sn-glycero-3-phosphoethanolamine (n-C14:1) [cytosol] | several | - | - | -
2AGPE160tipp: 2-Acyl-sn-glycero-3-phosphoethanolamine (n-C16:0) transporter via facilitated diffusion (periplasm) | 2-Acyl-sn-glycero-3-phosphoethanolamine (n-C16:0) [periplasm] => 2-Acyl-sn-glycero-3-phosphoethanolamine (n-C16:0) [cytosol] | several | - | - | -
2AGPE161tipp: 2-Acyl-sn-glycero-3-phosphoethanolamine (n-C16:1) transporter via facilitated diffusion (periplasm) | 2-Acyl-sn-glycero-3-phosphoethanolamine (n-C16:1) [periplasm] => 2-Acyl-sn-glycero-3-phosphoethanolamine (n-C16:1) [cytosol] | several | - | - | -
2AGPE180tipp: 2-Acyl-sn-glycero-3-phosphoethanolamine (n-C18:0) transporter via facilitated diffusion (periplasm) | 2-Acyl-sn-glycero-3-phosphoethanolamine (n-C18:0) [periplasm] => 2-Acyl-sn-glycero-3-phosphoethanolamine (n-C18:0) [cytosol] | several | - | - | -
2AGPE181tipp: 2-Acyl-sn-glycero-3-phosphoethanolamine (n-C18:1) transporter via facilitated diffusion (periplasm) | 2-Acyl-sn-glycero-3-phosphoethanolamine (n-C18:1) [periplasm] => 2-Acyl-sn-glycero-3-phosphoethanolamine (n-C18:1) [cytosol] | several | - | - | -
2AGPG120tipp: 2-Acyl-sn-glycero-3-phosphoglycerol (n-C12:0) transporter via facilitated diffusion (periplasm) | 2-Acyl-sn-glycero-3-phosphoglycerol (n-C12:0) [periplasm] => 2-Acyl-sn-glycero-3-phosphoglycerol (n-C12:0) [cytosol] | several | - | - | -
2AGPG140tipp: 2-Acyl-sn-glycero-3-phosphoglycerol (n-C14:0) transporter via facilitated diffusion (periplasm) | 2-Acyl-sn-glycero-3-phosphoglycerol (n-C14:0) [periplasm] => 2-Acyl-sn-glycero-3-phosphoglycerol (n-C14:0) [cytosol] | several | - | - | -
2AGPG141tipp: 2-Acyl-sn-glycero-3-phosphoglycerol (n-C14:1) transporter via facilitated diffusion (periplasm) | 2-Acyl-sn-glycero-3-phosphoglycerol (n-C14:1) [periplasm] => 2-Acyl-sn-glycero-3-phosphoglycerol (n-C14:1) [cytosol] | several | - | - | -
2AGPG160tipp: 2-Acyl-sn-glycero-3-phosphoglycerol (n-C16:0) transporter via facilitated diffusion (periplasm) | 2-Acyl-sn-glycero-3-phosphoglycerol (n-C16:0) [periplasm] => 2-Acyl-sn-glycero-3-phosphoglycerol (n-C16:0) [cytosol] | several | - | - | -
2AGPG161tipp: 2-Acyl-sn-glycero-3-phosphoglycerol (n-C16:1) transporter via facilitated diffusion (periplasm) | 2-Acyl-sn-glycero-3-phosphoglycerol (n-C16:1) [periplasm] => 2-Acyl-sn-glycero-3-phosphoglycerol (n-C16:1) [cytosol] | several | - | - | -
2AGPG180tipp: 2-Acyl-sn-glycero-3-phosphoglycerol (n-C18:0) transporter via facilitated diffusion (periplasm) | 2-Acyl-sn-glycero-3-phosphoglycerol (n-C18:0) [periplasm] => 2-Acyl-sn-glycero-3-phosphoglycerol (n-C18:0) [cytosol] | several | - | - | -
2AGPG181tipp: 2-Acyl-sn-glycero-3-phosphoglycerol (n-C18:1) transporter via facilitated diffusion (periplasm) | 2-Acyl-sn-glycero-3-phosphoglycerol (n-C18:1) [periplasm] => 2-Acyl-sn-glycero-3-phosphoglycerol (n-C18:1) [cytosol] | several | - | - | -
ACt2rpp: Acetate reversible transport via proton symport (periplasm) | Acetate [periplasm] + H+ [periplasm] <=> Acetate [cytosol] + H+ [cytosol] | several | - | WP_091681160.1 | -
AKGt2rpp: 2-oxoglutarate reversible transport via symport (periplasm) | 2-Oxoglutarate [periplasm] + H+ [periplasm] <=> 2-Oxoglutarate [cytosol] + H+ [cytosol] | several | - | WP_091681303.1 | -
ARGabcpp: L-arginine transport via ABC system (periplasm) | ATP [cytosol] + H2O [cytosol] + L-Arginine [periplasm] => ADP [cytosol] + L-Arginine [cytosol] + H+ [cytosol] + Phosphate [cytosol] | several | 3.6.3.21 | WP_091675545.1 and WP_091677225.1 and WP_091685896.1 and WP_091685898.1 | -
ASO3t4pp: Arsenite transporter via sodium antiport (periplasm) | Arsenite [cytosol] + Sodium [periplasm] => Sodium [cytosol] + Arsenite [periplasm] | several | - | - | -
ASO4rt2rpp: Arsenate reversible transport via symport (periplasm) | H+ [periplasm] + Arsenate [periplasm] <=> Arsenate [cytosol] + H+ [cytosol] | several | - | WP_091680347.1 | -
ASPabcpp: L-aspartate transport via ABC system (periplasm) | ATP [cytosol] + H2O [cytosol] + L-Aspartate [periplasm] => ADP [cytosol] + L-Aspartate [cytosol] + H+ [cytosol] + Phosphate [cytosol] | several | 3.6.3.21 | WP_091675545.1 and WP_091677225.1 and WP_091685896.1 and WP_091685898.1 | -
ASPt2_2pp: Aspartate transport via proton symport (2 H) (periplasm) | L-Aspartate [periplasm] + 2 H+ [periplasm] => L-Aspartate [cytosol] + 2 H+ [cytosol] | several | - | WP_091681160.1 | -
BUTt2rpp: Butyrate transport via proton symport, reversible (periplasm) | Butyrate (n-C4:0) [periplasm] + H+ [periplasm] <=> Butyrate (n-C4:0) [cytosol] + H+ [cytosol] | several | - | WP_091682985.1 | -
BZt1pp: Benzoate transport in via proton symport (periplasm) | H+ [periplasm] + Benzoate [periplasm] => H+ [cytosol] + Benzoate [cytosol] | several | - | WP_091681160.1 | -
CA2abcpp: Calcium transport via ABC system (periplasm) | ATP [cytosol] + H2O [cytosol] + Calcium [periplasm] => ADP [cytosol] + Calcium [cytosol] + H+ [cytosol] + Phosphate [cytosol] | several | 3.6.3.8 | WP_091681752.1 or WP_091684737.1 | -
CD2t4pp: Cadmium (Cd+2) transport out via proton antiport (periplasm) | Cadmium [cytosol] + H+ [periplasm] + Potassium [periplasm] => H+ [cytosol] + Potassium [cytosol] + Cadmium [periplasm] | several | - | WP_091677670.1 and WP_091680159.1 and WP_091680161.1 and WP_091680164.1 | -
CGLYabcpp: L-Cysteinylglycine (Cys-Gly) transport via ABC system (periplasm) | ATP [cytosol] + H2O [cytosol] + Cys-Gly [periplasm] => ADP [cytosol] + Cys-Gly [cytosol] + H+ [cytosol] + Phosphate [cytosol] | several | - | - | -
CHLabcpp: Choline transport via ABC system (periplasm) | ATP [cytosol] + H2O [cytosol] + Choline [periplasm] => ADP [cytosol] + Choline [cytosol] + H+ [cytosol] + Phosphate [cytosol] | several | - | (WP_091676927.1 and WP_091680986.1 and WP_091680992.1 and WP_091680994.1) or (WP_091680986.1 and WP_091680989.1 and WP_091680992.1 and WP_091680994.1) | -
CO2tpp: CO2 transporter via diffusion (periplasm) | CO2 [periplasm] <=> CO2 [cytosol] | several | - | none (spontaneous) | -
COBALTt4pp: Cobalt transport out via proton antiporter (periplasm) | Co2+ [cytosol] + H+ [periplasm] + Potassium [periplasm] => H+ [cytosol] + Potassium [cytosol] + Co2+ [periplasm] | several | - | WP_091677670.1 and WP_091680159.1 and WP_091680161.1 and WP_091680164.1 | -
CRNt2rpp: L-carnitine outward transport (H+ antiport) | L-Carnitine [periplasm] + H+ [periplasm] <=> L-Carnitine [cytosol] + H+ [cytosol] | several | - | WP_091680885.1 | -
CRO4abcpp: Chromate transport via ABC system (periplasm) | ATP [cytosol] + H2O [cytosol] + Chromate [periplasm] => ADP [cytosol] + H+ [cytosol] + Phosphate [cytosol] + Chromate [cytosol] | several | - | WP_091679966.1 and WP_091681874.1 and WP_091681876.1 and WP_091681878.1 | -
DALAt2pp: D-alanine transport in via proton symport (periplasm) | D-Alanine [periplasm] + H+ [periplasm] => D-Alanine [cytosol] + H+ [cytosol] | several | - | - | -
D_LACt2pp: D-lactate transport via proton symport (periplasm) | H+ [periplasm] + D-Lactate [periplasm] <=> H+ [cytosol] + D-Lactate [cytosol] | several | - | WP_091684427.1 | -
ETOHtrpp: Ethanol reversible transport via diffusion (periplasm) | Ethanol [periplasm] <=> Ethanol [cytosol] | several | - | none (spontaneous) | -
FE3Gabcpp: Iron (III) transport via ABC system (GTP) (periplasm) | GTP [cytosol] + H2O [cytosol] + Fe3+ [periplasm] => Fe3+ [cytosol] + GDP [cytosol] + H+ [cytosol] + Phosphate [cytosol] | several | - | WP_091684549.1 | -
FEENTERtpp: Enterochelin transport (secretion) | Enterochelin [cytosol] + H+ [periplasm] => H+ [cytosol] + Enterochelin [periplasm] | several | - | - | -
FOAMtrpp: Formamide transport | Formamide [cytosol] <=> Formamide [periplasm] | several | - | - | -
FUMt2_2pp: Fumarate transport via proton symport (2 H) (periplasm) | Fumarate [periplasm] + 2 H+ [periplasm] => Fumarate [cytosol] + 2 H+ [cytosol] | several | - | WP_091681160.1 | -
GLUabcpp: L-glutamate transport via ABC system (periplasm) | ATP [cytosol] + H2O [cytosol] + L-Glutamate [periplasm] => ADP [cytosol] + L-Glutamate [cytosol] + H+ [cytosol] + Phosphate [cytosol] | several | 3.6.3.21 | WP_091675545.1 and WP_091677225.1 and WP_091685896.1 and WP_091685898.1 | -
GLUt4pp: Na+/glutamate symport (periplasm) | L-Glutamate [periplasm] + Sodium [periplasm] => L-Glutamate [cytosol] + Sodium [cytosol] | several | - | WP_091684836.1 | -
GLYBabcpp: Glycine betaine transport via ABC system (periplasm) | ATP [cytosol] + H2O [cytosol] + Glycine betaine [periplasm] => ADP [cytosol] + Glycine betaine [cytosol] + H+ [cytosol] + Phosphate [cytosol] | several | - | (WP_091680986.1 and WP_091680989.1) or (WP_091676927.1 and WP_091680986.1 and WP_091680992.1 and WP_091680994.1) or (WP_091680986.1 and WP_091680989.1 and WP_091680992.1 and WP_091680994.1) | -
GLYBt2pp: Glycine betaine transport via proton symport (periplasm) | Glycine betaine [periplasm] + H+ [periplasm] => Glycine betaine [cytosol] + H+ [cytosol] | several | - | WP_091680885.1 | -
GLYCLTt2rpp: Glycolate transport via proton symport, reversible (periplasm) | Glycolate [periplasm] + H+ [periplasm] <=> Glycolate [cytosol] + H+ [cytosol] | several | - | WP_091684427.1 | -
GTHRDabc2pp: Glutathione export via ABC system (cytoplasm to periplasm) | ATP [cytosol] + Reduced glutathione [cytosol] + H2O [cytosol] => ADP [cytosol] + H+ [cytosol] + Phosphate [cytosol] + Reduced glutathione [periplasm] | several | - | - | -
H2Otpp: H2O transport via diffusion (periplasm) | H2O [periplasm] <=> H2O [cytosol] | several | - | WP_091680852.1 (can also be spontaneous) | -
HEXt2rpp: Hexanoate transport via proton symport, reversible (periplasm) | H+ [periplasm] + Hexanoate (n-C6:0) [periplasm] <=> H+ [cytosol] + Hexanoate (n-C6:0) [cytosol] | several | - | WP_091682985.1 | -
HISabcpp: L-histidine transport via ABC system (periplasm) | ATP [cytosol] + H2O [cytosol] + L-Histidine [periplasm] => ADP [cytosol] + H+ [cytosol] + L-Histidine [cytosol] + Phosphate [cytosol] | several | 3.6.3.21 | WP_091675545.1 and WP_091677225.1 and WP_091685896.1 and WP_091685898.1 | -
HISt2rpp: L-histidine reversible transport via proton symport (periplasm) | H+ [periplasm] + L-Histidine [periplasm] <=> H+ [cytosol] + L-Histidine [cytosol] | several | - | - | -
HKtpp: H+/K+ gastric/non-gastric P-ATPase and ABC ATPase (periplasm) | ATP [cytosol] + H2O [cytosol] + Potassium [periplasm] => ADP [cytosol] + Potassium [cytosol] + Phosphate [cytosol] + H+ [periplasm] | several | 3.6.3.12 | WP_091686564.1 and WP_091686566.1 and WP_091686571.1 | -
ILEabcpp: L-isoleucine transport via ABC system (periplasm) | ATP [cytosol] + H2O [cytosol] + L-Isoleucine [periplasm] => ADP [cytosol] + H+ [cytosol] + L-Isoleucine [cytosol] + Phosphate [cytosol] | several | - | WP_091675545.1 and WP_091677225.1 and WP_091685896.1 and WP_091685898.1 | -
LEUabcpp: L-leucine transport via ABC system (periplasm) | ATP [cytosol] + H2O [cytosol] + L-Leucine [periplasm] => ADP [cytosol] + H+ [cytosol] + L-Leucine [cytosol] + Phosphate [cytosol] | several | - | WP_091675545.1 and WP_091677225.1 and WP_091685896.1 and WP_091685898.1 | -
L_LACt2rpp: L-lactate reversible transport via proton symport (periplasm) | H+ [periplasm] + L-Lactate [periplasm] <=> H+ [cytosol] + L-Lactate [cytosol] | several | - | WP_091684427.1 | -
MALt2_2pp: Malate transport via proton symport (2 H) (periplasm) | 2 H+ [periplasm] + L-Malate [periplasm] => 2 H+ [cytosol] + L-Malate [cytosol] | several | - | WP_091681160.1 | -
MEOHtrpp: Methanol reversible transport via diffusion (periplasm) | Methanol [periplasm] <=> Methanol [cytosol] | several | - | none (spontaneous) | -
METabcpp: L-methionine transport via ABC system (periplasm) | ATP [cytosol] + H2O [cytosol] + L-Methionine [periplasm] => ADP [cytosol] + H+ [cytosol] + L-Methionine [cytosol] + Phosphate [cytosol] | several | - | WP_091675545.1 and WP_091677225.1 and WP_091685896.1 and WP_091685898.1 | -
NI2t4pp: Nickel transport out via antiport (periplasm) | Nickel [cytosol] + H+ [periplasm] + Potassium [periplasm] => H+ [cytosol] + Potassium [cytosol] + Nickel [periplasm] | several | - | WP_091677670.1 and WP_091680159.1 and WP_091680161.1 and WP_091680164.1 | -
NO3abcpp: Nitrate transport via ABC system (periplasm) | ATP [cytosol] + H2O [cytosol] + Nitrate [periplasm] => ADP [cytosol] + H+ [cytosol] + Nitrate [cytosol] + Phosphate [cytosol] | several | 3.6.3.26 | WP_091685602.1 and WP_091685604.1 | -
OAAt2_2pp: Oxaloacetate transport via proton symport 2 H  periplasm | 2 H+ [periplasm] + Oxaloacetate [periplasm] => 2 H+ [cytosol] + Oxaloacetate [cytosol] | several | - | WP_091681160.1 | -
OROTt2_2pp: Orotate transport via proton symport (2 H) (periplasm) | 2 H+ [periplasm] + Orotate [periplasm] => 2 H+ [cytosol] + Orotate [cytosol] | several | - | WP_091681160.1 | -
OXFOt4pp: Oxalate:Formate antiporter (periplasm) | Formate [cytosol] + Oxalate [periplasm] <=> Oxalate [cytosol] + Formate [periplasm] | several | - | WP_091681263.1 | -
PA120abcpp: Phosphatidate transport via ABC system (n-C12:0, periplasm) | ATP [cytosol] + H2O [cytosol] + 1,2-didodecanoyl-sn-glycerol 3-phosphate [cytosol] => ADP [cytosol] + H+ [cytosol] + Phosphate [cytosol] + 1,2-didodecanoyl-sn-glycerol 3-phosphate [periplasm] | several | - | WP_091675644.1 or WP_091676055.1 | -
PA140abcpp: Phosphatidate transport via ABC system (n-C14:0, periplasm) | ATP [cytosol] + H2O [cytosol] + 1,2-ditetradecanoyl-sn-glycerol 3-phosphate [cytosol] => ADP [cytosol] + H+ [cytosol] + Phosphate [cytosol] + 1,2-ditetradecanoyl-sn-glycerol 3-phosphate [periplasm] | several | - | WP_091675644.1 or WP_091676055.1 | -
PA141abcpp: Phosphatidate transport via ABC system (n-C14:1, periplasm) | ATP [cytosol] + H2O [cytosol] + 1,2-ditetradec-7-enoyl-sn-glycerol 3-phosphate [cytosol] => ADP [cytosol] + H+ [cytosol] + Phosphate [cytosol] + 1,2-ditetradec-7-enoyl-sn-glycerol 3-phosphate [periplasm] | several | - | WP_091675644.1 or WP_091676055.1 | -
PA160abcpp: Phosphatidate transport via ABC system (n-C16:0, periplasm) | ATP [cytosol] + H2O [cytosol] + 1,2-dihexadecanoyl-sn-glycerol 3-phosphate [cytosol] => ADP [cytosol] + H+ [cytosol] + Phosphate [cytosol] + 1,2-dihexadecanoyl-sn-glycerol 3-phosphate [periplasm] | several | - | WP_091675644.1 or WP_091676055.1 | -
PA161abcpp: Phosphatidate transport via ABC system (n-C16:1, periplasm) | ATP [cytosol] + H2O [cytosol] + 1,2-dihexadec-9-enoyl-sn-glycerol 3-phosphate [cytosol] => ADP [cytosol] + H+ [cytosol] + Phosphate [cytosol] + 1,2-dihexadec-9-enoyl-sn-glycerol 3-phosphate [periplasm] | several | - | WP_091675644.1 or WP_091676055.1 | -
PA180abcpp: Phosphatidate transport via ABC system (n-C18:0, periplasm) | ATP [cytosol] + H2O [cytosol] + 1,2-dioctadecanoyl-sn-glycerol 3-phosphate [cytosol] => ADP [cytosol] + H+ [cytosol] + Phosphate [cytosol] + 1,2-dioctadecanoyl-sn-glycerol 3-phosphate [periplasm] | several | - | WP_091675644.1 or WP_091676055.1 | -
PA181abcpp: Phosphatidate transport via ABC system (n-C18:1, periplasm) | ATP [cytosol] + H2O [cytosol] + 1,2-dioctadec-11-enoyl-sn-glycerol 3-phosphate [cytosol] => ADP [cytosol] + H+ [cytosol] + Phosphate [cytosol] + 1,2-dioctadec-11-enoyl-sn-glycerol 3-phosphate [periplasm] | several | - | WP_091675644.1 or WP_091676055.1 | -
PE120abcpp: Phosphatidylethanolamine transport via ABC system (n-C12:0, periplasm) | ATP [cytosol] + H2O [cytosol] + Phosphatidylethanolamine (didodecanoyl, n-C12:0) [cytosol] => ADP [cytosol] + H+ [cytosol] + Phosphate [cytosol] + Phosphatidylethanolamine (didodecanoyl, n-C12:0) [periplasm] | several | - | WP_091675644.1 or WP_091676055.1 | -
PE140abcpp: Phosphatidylethanolamine transport via ABC system (n-C14:0, periplasm) | ATP [cytosol] + H2O [cytosol] + Phosphatidylethanolamine (ditetradecanoyl, n-C14:0) [cytosol] => ADP [cytosol] + H+ [cytosol] + Phosphate [cytosol] + Phosphatidylethanolamine (ditetradecanoyl, n-C14:0) [periplasm] | several | - | WP_091675644.1 or WP_091676055.1 | -
PE141abcpp: Phosphatidylethanolamine transport via ABC system (n-C14:1, periplasm) | ATP [cytosol] + H2O [cytosol] + Phosphatidylethanolamine (ditetradec-7-enoyl, n-C14:1) [cytosol] => ADP [cytosol] + H+ [cytosol] + Phosphate [cytosol] + Phosphatidylethanolamine (ditetradec-7-enoyl, n-C14:1) [periplasm] | several | - | WP_091675644.1 or WP_091676055.1 | -
PE160abcpp: Phosphatidylethanolamine transport via ABC system (n-C16:0, periplasm) | ATP [cytosol] + H2O [cytosol] + Phosphatidylethanolamine (dihexadecanoyl, n-C16:0) [cytosol] => ADP [cytosol] + H+ [cytosol] + Phosphate [cytosol] + Phosphatidylethanolamine (dihexadecanoyl, n-C16:0) [periplasm] | several | - | WP_091675644.1 or WP_091676055.1 | -
PE161abcpp: Phosphatidylethanolamine transport via ABC system (n-C16:1, periplasm) | ATP [cytosol] + H2O [cytosol] + Phosphatidylethanolamine (dihexadec-9enoyl, n-C16:1) [cytosol] => ADP [cytosol] + H+ [cytosol] + Phosphate [cytosol] + Phosphatidylethanolamine (dihexadec-9enoyl, n-C16:1) [periplasm] | several | - | WP_091675644.1 or WP_091676055.1 | -
PE180abcpp: Phosphatidylethanolamine transport via ABC system (n-C18:0, periplasm) | ATP [cytosol] + H2O [cytosol] + Phosphatidylethanolamine (dioctadecanoyl, n-C18:0) [cytosol] => ADP [cytosol] + H+ [cytosol] + Phosphate [cytosol] + Phosphatidylethanolamine (dioctadecanoyl, n-C18:0) [periplasm] | several | - | WP_091675644.1 or WP_091676055.1 | -
PE181abcpp: Phosphatidylethanolamine transport via ABC system (n-C18:1, periplasm) | ATP [cytosol] + H2O [cytosol] + Phosphatidylethanolamine (dioctadec-11-enoyl, n-C18:1) [cytosol] => ADP [cytosol] + H+ [cytosol] + Phosphate [cytosol] + Phosphatidylethanolamine (dioctadec-11-enoyl, n-C18:1) [periplasm] | several | - | WP_091675644.1 or WP_091676055.1 | -
PG120abcpp: Phosphatidylglycerol transport via ABC system (n-C12:0, periplasm) | ATP [cytosol] + H2O [cytosol] + Phosphatidylglycerol (didodecanoyl, n-C12:0) [cytosol] => ADP [cytosol] + H+ [cytosol] + Phosphate [cytosol] + Phosphatidylglycerol (didodecanoyl, n-C12:0) [periplasm] | several | - | WP_091675644.1 or WP_091676055.1 | -
PG140abcpp: Phosphatidylglycerol transport via ABC system (n-C14:0, periplasm) | ATP [cytosol] + H2O [cytosol] + Phosphatidylglycerol (ditetradecanoyl, n-C14:0) [cytosol] => ADP [cytosol] + H+ [cytosol] + Phosphate [cytosol] + Phosphatidylglycerol (ditetradecanoyl, n-C14:0) [periplasm] | several | - | WP_091675644.1 or WP_091676055.1 | -
PG141abcpp: Phosphatidylglycerol transport via ABC system (n-C14:1, periplasm) | ATP [cytosol] + H2O [cytosol] + Phosphatidylglycerol (ditetradec-7-enoyl, n-C14:1) [cytosol] => ADP [cytosol] + H+ [cytosol] + Phosphate [cytosol] + Phosphatidylglycerol (ditetradec-7-enoyl, n-C14:1) [periplasm] | several | - | WP_091675644.1 or WP_091676055.1 | -
PG160abcpp: Phosphatidylglycerol transport via ABC system (n-C16:0, periplasm) | ATP [cytosol] + H2O [cytosol] + Phosphatidylglycerol (dihexadecanoyl, n-C16:0) [cytosol] => ADP [cytosol] + H+ [cytosol] + Phosphate [cytosol] + Phosphatidylglycerol (dihexadecanoyl, n-C16:0) [periplasm] | several | - | WP_091675644.1 or WP_091676055.1 | -
PG161abcpp: Phosphatidylglycerol transport via ABC system (n-C16:1, periplasm) | ATP [cytosol] + H2O [cytosol] + Phosphatidylglycerol (dihexadec-9-enoyl, n-C16:1) [cytosol] => ADP [cytosol] + H+ [cytosol] + Phosphate [cytosol] + Phosphatidylglycerol (dihexadec-9-enoyl, n-C16:1) [periplasm] | several | - | WP_091675644.1 or WP_091676055.1 | -
PG180abcpp: Phosphatidylglycerol transport via ABC system (n-C18:0, periplasm) | ATP [cytosol] + H2O [cytosol] + Phosphatidylglycerol (dioctadecanoyl, n-C18:0) [cytosol] => ADP [cytosol] + H+ [cytosol] + Phosphate [cytosol] + Phosphatidylglycerol (dioctadecanoyl, n-C18:0) [periplasm] | several | - | WP_091675644.1 or WP_091676055.1 | -
PG181abcpp: Phosphatidylglycerol transport via ABC system (n-C18:1, periplasm) | ATP [cytosol] + H2O [cytosol] + Phosphatidylglycerol (dioctadec-11-enoyl, n-C18:1) [cytosol] => ADP [cytosol] + H+ [cytosol] + Phosphate [cytosol] + Phosphatidylglycerol (dioctadec-11-enoyl, n-C18:1) [periplasm] | several | - | WP_091675644.1 or WP_091676055.1 | -
PGP120abcpp: Phosphatidylglycerophosphate transport via ABC system (n-C12:0, periplasm) | ATP [cytosol] + H2O [cytosol] + Phosphatidylglycerophosphate (didodecanoyl, n-C12:0) [cytosol] => ADP [cytosol] + H+ [cytosol] + Phosphate [cytosol] + Phosphatidylglycerophosphate (didodecanoyl, n-C12:0) [periplasm] | several | - | WP_091675644.1 or WP_091676055.1 | -
PGP140abcpp: Phosphatidylglycerophosphate transport via ABC system (n-C14:0, periplasm) | ATP [cytosol] + H2O [cytosol] + Phosphatidylglycerophosphate (ditetradecanoyl, n-C14:0) [cytosol] => ADP [cytosol] + H+ [cytosol] + Phosphate [cytosol] + Phosphatidylglycerophosphate (ditetradecanoyl, n-C14:0) [periplasm] | several | - | WP_091675644.1 or WP_091676055.1 | -
PGP141abcpp: Phosphatidylglycerophosphate transport via ABC system (n-C14:1, periplasm) | ATP [cytosol] + H2O [cytosol] + Phosphatidylglycerophosphate (ditetradec-7-enoyl, n-C14:1) [cytosol] => ADP [cytosol] + H+ [cytosol] + Phosphate [cytosol] + Phosphatidylglycerophosphate (ditetradec-7-enoyl, n-C14:1) [periplasm] | several | - | WP_091675644.1 or WP_091676055.1 | -
PGP160abcpp: Phosphatidylglycerophosphate transport via ABC system (n-C16:0, periplasm) | ATP [cytosol] + H2O [cytosol] + Phosphatidylglycerophosphate (dihexadecanoyl, n-C16:0) [cytosol] => ADP [cytosol] + H+ [cytosol] + Phosphate [cytosol] + Phosphatidylglycerophosphate (dihexadecanoyl, n-C16:0) [periplasm] | several | - | WP_091675644.1 or WP_091676055.1 | -
PGP161abcpp: Phosphatidylglycerophosphate transport via ABC system (n-C16:1, periplasm) | ATP [cytosol] + H2O [cytosol] + Phosphatidylglycerophosphate (dihexadec-9-enoyl, n-C16:1) [cytosol] => ADP [cytosol] + H+ [cytosol] + Phosphate [cytosol] + Phosphatidylglycerophosphate (dihexadec-9-enoyl, n-C16:1) [periplasm] | several | - | WP_091675644.1 or WP_091676055.1 | -
PGP180abcpp: Phosphatidylglycerophosphate transport via ABC system (n-C18:0, periplasm) | ATP [cytosol] + H2O [cytosol] + Phosphatidylglycerophosphate (dioctadecanoyl, n-C18:0) [cytosol] => ADP [cytosol] + H+ [cytosol] + Phosphate [cytosol] + Phosphatidylglycerophosphate (dioctadecanoyl, n-C18:0) [periplasm] | several | - | WP_091675644.1 or WP_091676055.1 | -
PGP181abcpp: Phosphatidylglycerophosphate transport via ABC system (n-C18:1, periplasm) | ATP [cytosol] + H2O [cytosol] + Phosphatidylglycerophosphate (dioctadec-11-enoyl, n-C18:1) [cytosol] => ADP [cytosol] + H+ [cytosol] + Phosphate [cytosol] + Phosphatidylglycerophosphate (dioctadec-11-enoyl, n-C18:1) [periplasm] | several | - | WP_091675644.1 or WP_091676055.1 | -
PIt7ipp: Phosphate transport in via three Na+ symporter (periplasm) | 3 Sodium [periplasm] + Phosphate [periplasm] => 3 Sodium [cytosol] + Phosphate [cytosol] | several | - | WP_091682125.1 | -
PPA_1pp: Inorganic diphosphatase (one proton translocation) (periplasm) | H2O [cytosol] + Diphosphate [cytosol] => 2 Phosphate [cytosol] + H+ [periplasm] | several | 3.6.1.1 | WP_091680838.1 | -
PPAt2pp: H+/Propionate symporter (periplasm) | H+ [periplasm] + Propionate (n-C3:0) [periplasm] => H+ [cytosol] + Propionate (n-C3:0) [cytosol] | several | - | - | -
PROabcpp: L-proline transport via ABC system (periplasm) | ATP [cytosol] + H2O [cytosol] + L-Proline [periplasm] => ADP [cytosol] + H+ [cytosol] + Phosphate [cytosol] + L-Proline [cytosol] | several | - | WP_091675545.1 and WP_091677225.1 and WP_091685896.1 and WP_091685898.1 | -
PROt2rpp: L-proline reversible transport via proton symport (periplasm) | H+ [periplasm] + L-Proline [periplasm] <=> H+ [cytosol] + L-Proline [cytosol] | several | - | WP_091680885.1 | -
PROGLYabcpp: L-Prolinylglycine (Pro-Gly) transport via ABC system (periplasm) | ATP [cytosol] + H2O [cytosol] + L-Prolinylglycine [periplasm] => ADP [cytosol] + H+ [cytosol] + Phosphate [cytosol] + L-Prolinylglycine [cytosol] | several | - | - | -
PTRCt2pp: Putrescine transport in via proton symport | H+ [periplasm] + Putrescine [periplasm] => H+ [cytosol] + Putrescine [cytosol] | several | - | WP_091682683.1 | -
SKMt2pp: Shikimate transport in via proton symport (periplasm) | H+ [periplasm] + Shikimate [periplasm] => H+ [cytosol] + Shikimate [cytosol] | several | - | WP_091680885.1 | -
SO3abcpp: Sulfite transport via ABC system (periplasm) | ATP [cytosol] + H2O [cytosol] + Sulfite [periplasm] => ADP [cytosol] + H+ [cytosol] + Phosphate [cytosol] + Sulfite [cytosol] | several | - | WP_091679966.1 and WP_091681874.1 and WP_091681876.1 and WP_091681878.1 | -
SPMDt3pp: Spermidine transport out via proton antiport (periplasm) | Spermidine [cytosol] + H+ [periplasm] => H+ [cytosol] + Spermidine [periplasm] | several | - | WP_091677324.1 | -
SUCCt2_2pp: Succinate transport via proton symport (2 H) (periplasm) | 2 H+ [periplasm] + Succinate [periplasm] => 2 H+ [cytosol] + Succinate [cytosol] | several | - | WP_091681160.1 | -
TARTRDtpp: D Tartrate facilitated transport periplasm | D-tartrate [periplasm] <=> D-tartrate [cytosol] | several | - | - | -
TAURabcpp: Taurine transport via ABC system (periplasm) | ATP [cytosol] + H2O [cytosol] + Taurine [periplasm] => ADP [cytosol] + H+ [cytosol] + Phosphate [cytosol] + Taurine [cytosol] | several | 3.6.3.36 | WP_091683131.1 and WP_091683134.1 and WP_091684351.1 | -
VALabcpp: L-valine transport via ABC system (periplasm) | ATP [cytosol] + H2O [cytosol] + L-Valine [periplasm] => ADP [cytosol] + H+ [cytosol] + Phosphate [cytosol] + L-Valine [cytosol] | several | - | WP_091675545.1 and WP_091677225.1 and WP_091685896.1 and WP_091685898.1 | -
ZN2t4pp: Zinc transport out via antiport (periplasm) | Zinc [cytosol] + H+ [periplasm] + Potassium [periplasm] => H+ [cytosol] + Potassium [cytosol] + Zinc [periplasm] | several | - | WP_091677670.1 and WP_091680159.1 and WP_091680161.1 and WP_091680164.1 | -
CRNDt2rpp: D-carnitine outward transport (H+ antiport) | D-Carnitine [periplasm] + H+ [periplasm] <=> D-Carnitine [cytosol] + H+ [cytosol] | several | - | WP_091680885.1 | -
CRNt8pp: L-carnitine/D-carnitine antiporter (periplasm) | D-Carnitine [cytosol] + L-Carnitine [periplasm] => L-Carnitine [cytosol] + D-Carnitine [periplasm] | several | - | - | -
CYSabcpp: L-cysteine uptake via ABC system (periplasm) | ATP [cytosol] + H2O [cytosol] + L-Cysteine [periplasm] => ADP [cytosol] + L-Cysteine [cytosol] + H+ [cytosol] + Phosphate [cytosol] | several | 3.6.3.21 | - | -
CYStpp: L-cysteine export via facilitated transport | L-Cysteine [cytosol] => L-Cysteine [periplasm] | several | - | WP_091680243.1 | -
FE2Gabcpp: Iron (II) transport via ABC system (GTP) (periplasm) | GTP [cytosol] + H2O [cytosol] + Fe2+ [periplasm] => Fe2+ [cytosol] + GDP [cytosol] + H+ [cytosol] + Phosphate [cytosol] | several | - | WP_091684549.1 | -
FE2t4pp: Iron(II) transport out via antiport (periplasm) | Fe2+ [cytosol] + H+ [periplasm] + Potassium [periplasm] => H+ [cytosol] + Potassium [cytosol] + Fe2+ [periplasm] | several | - | WP_091677670.1 and WP_091680159.1 and WP_091680161.1 and WP_091680164.1 | -
INDOLEt2pp: Indole transport via proton symport, irreversible (periplasm) | H+ [cytosol] + Indole [cytosol] => H+ [periplasm] + Indole [periplasm] | several | - | WP_091676162.1 or WP_091681230.1 or (WP_091681230.1 and WP_091681232.1) or (WP_091681232.1 and WP_091686310.1) or (WP_091680271.1 and WP_091681232.1 and WP_091686310.1) | -
INDOLEt2rpp: Indole transport via proton symport, reversible (periplasm) | H+ [periplasm] + Indole [periplasm] <=> H+ [cytosol] + Indole [cytosol] | several | - | - | -

Genes: WP_091681160.1, WP_091681303.1, WP_091675545.1, WP_091677225.1, WP_091685896.1, WP_091685898.1, WP_091680347.1, WP_091682985.1, WP_091681752.1, WP_091684737.1, WP_091677670.1, WP_091680159.1, WP_091680161.1, WP_091680164.1, WP_091676927.1, WP_091680986.1, WP_091680992.1, WP_091680994.1, WP_091680989.1, WP_091680885.1, WP_091679966.1, WP_091681874.1, WP_091681876.1, WP_091681878.1, WP_091680243.1, WP_091684427.1, WP_091684549.1, WP_091684836.1, WP_091680852.1, WP_091686564.1, WP_091686566.1, WP_091686571.1, WP_091676162.1, WP_091681230.1, WP_091681232.1, WP_091686310.1, WP_091680271.1, WP_091685602.1, WP_091685604.1, WP_091681263.1, WP_091675644.1, WP_091676055.1, WP_091682125.1, WP_091680838.1, WP_091682683.1, WP_091677324.1, WP_091683131.1, WP_091683134.1, WP_091684351.1